MapMan bin: Cell cycle organisation > mitosis and meiosis > metaphase to anaphase transition > Anaphase-Promoting Complex/Cyclosome (APC/C)-dependent ubiquitination > E2 ubiquitin-conjugating protein
Species: Oryza sativa Kitaake
Database: MapMan bin assignment (PLAZA 5.0)
Identifier: 13.3.3.1.2
Parent bin: Cell cycle organisation > mitosis and meiosis > metaphase to anaphase transition > Anaphase-Promoting Complex/Cyclosome (APC/C)-dependent ubiquitination

Genes assigned to this bin (1):
- OsKitaake01g123000
